Organism: Capsicum annuum
Source: MapMan bin assignment (PLAZA 5.0)

Genes assigned to this bin (2):
- CAN.G1525.3
- CAN.G473.122

MapMan bin: Multi-process regulation > circadian clock system > morning element regulation > activation factor (TCP20)
Identifier: 27.1.5.2
Parent bin: Multi-process regulation > circadian clock system > morning element regulation
